Folate Metabolism in Frankia symbiont of Datisca glomerata 4085684
Subsystem of EMBL GEMs Frankia symbiont of Datisca glomerata 4085684, a genome-scale metabolic model of Frankia symbiont of Datisca glomerata 4085684. It holds 12 reactions and 13 genes.
The model file names no subsystems; reactions are grouped by the subsystem or pathway that their identifiers have in BiGG, VMH, KEGG or MetaCyc, so a group may be only a fragment of its pathway.

1. Glycolaldehyde dehydrogenase (GCALDD), EC 1.2.1.21
   Glycolaldehyde + H2O + NAD+ => Glycolate + 2 H+ + NADH  (cytosol)
   Genes: WP_013873436.1

2. 2-amino-4-hydroxy-6-hydroxymethyldihydropteridine diphosphokinase (HPPK)
   ATP + 2 Amino 4 hydroxy 6 hydroxymethyl 7 8 dihydropteridine => AMP + H+ + 2 Amino 4 hydroxy 6 hydroxymethyl 7 8 dihydropteridine diphosphate  (cytosol)
   Genes: WP_013871806.1

3. Dihydropteroate synthase (FOLD3), EC 2.5.1.15
   4-Aminobenzoate + 2 Amino 4 hydroxy 6 hydroxymethyl 7 8 dihydropteridine diphosphate => Dihydropteroate + Diphosphate  (cytosol)
   Genes: WP_083828140.1 or WP_085948576.1

4. Aminomethyltransferase (FOMETRi), EC 2.1.2.10
   5-Formyltetrahydrofolate + H+ => H2O + 5,10-Methenyltetrahydrofolate  (cytosol)
   Genes: WP_043606767.1

5. Methenyltetrahydrofolate cyclohydrolase (MTHFC), EC 3.5.4.9
   H2O + 5,10-Methenyltetrahydrofolate <=> 10-Formyltetrahydrofolate + H+  (cytosol)
   Genes: WP_013873692.1 or WP_013873693.1

6. Formyltetrahydrofolate deformylase (FTHFD), EC 3.5.1.10
   10-Formyltetrahydrofolate + H2O => Formate + H+ + 5,6,7,8-Tetrahydrofolate  (cytosol)
   Genes: WP_083828326.1

7. Formate-tetrahydrofolate ligase (FTHFLi), EC 6.3.4.3
   ATP + Formate + 5,6,7,8-Tetrahydrofolate => 10-Formyltetrahydrofolate + ADP + Phosphate  (cytosol)
   Genes: WP_013873693.1

8. Glycine Cleavage System (GLYCL), EC 2.1.2.10
   Glycine + NAD+ + 5,6,7,8-Tetrahydrofolate => CO2 + 5,10-Methylenetetrahydrofolate + NADH + Ammonium  (cytosol)
   Genes: WP_013873519.1

9. Methylenetetrahydrofolate dehydrogenase (NADP) (MTHFD), EC 1.5.1.5
   5,10-Methylenetetrahydrofolate + NADP+ <=> 5,10-Methenyltetrahydrofolate + NADPH  (cytosol)
   Genes: WP_013873693.1

10. Tetrahydrofolate aminomethyltransferase (THFAT), EC 2.1.2.10
   H2O + 5,10-Methenyltetrahydrofolate => 5-Formyltetrahydrofolate + H+  (cytosol)
   Genes: WP_013875009.1

11. 5 formethyltetrahydrofolate cyclo ligase (FTHFCL), EC 6.3.3.2
   5-Formyltetrahydrofolate + ATP => ADP + 5,10-Methenyltetrahydrofolate + Phosphate  (cytosol)
   Genes: WP_013875251.1

12. 5 10 methylenetetrahydrofolatereductase  NADPH (MTHFR3), EC 1.5.1.20
   2 H+ + 5,10-Methylenetetrahydrofolate + NADPH => 5-Methyltetrahydrofolate + NADP+  (cytosol)
   Genes: WP_013873573.1 or WP_043603754.1

Genes: WP_083828140.1, WP_085948576.1, WP_043606767.1, WP_013875251.1, WP_083828326.1, WP_013873693.1, WP_013873436.1, WP_013873519.1, WP_013871806.1, WP_013873692.1, WP_013873573.1, WP_043603754.1, WP_013875009.1